One subsystem of AGORA2 Staphylococcus arlettae CVD059, a genome-scale metabolic model of Staphylococcus arlettae CVD059, version 2.01: 25 reactions and 29 genes.

reaction | equation | compartment | EC | gene rule | PMID
Deoxyribokinase | ATP + 2-deoxy-D-ribose -> 2-deoxy-D-ribose 5-phosphate(2-) + ADP + H+ | cytosol | 2.7.1.15 | g.25560.CDS.626 | -
2-Deoxy-D-ribose-5-phosphate acetaldehyde-lyase | 2-deoxy-D-ribose 5-phosphate(2-) <-> Acetaldehyde + Glyceraldehyde 3-phosphate | cytosol | 4.1.2.4 | g.25560.CDS.1727 | -
Transaldolase | Glyceraldehyde 3-phosphate + Sedoheptulose 7-phosphate <-> D-Erythrose 4-phosphate + D-Fructose 6-phosphate | cytosol | 2.2.1.2 | 1212545.3.1824_41.peg | -
Sedoheptulose 1,7-bisphosphate D-glyceraldehyde-3-phosphate-lyase | Sedoheptulose 1,7-bisphosphate <-> Dihydroxyacetone phosphate + D-Erythrose 4-phosphate | cytosol | 4.1.2.13 | (g.25560.CDS.1472 or g.25560.CDS.1789) or g.25560.CDS.1255 | -
Transketolase | D-Erythrose 4-phosphate + D-xylulose 5-phosphate(2-) <-> D-Fructose 6-phosphate + Glyceraldehyde 3-phosphate | cytosol | 2.2.1.1 | 1212545.3.2363_42.peg or 1212545.3.2364_42.peg | -
Transketolase | alpha-D-Ribose 5-phosphate + D-xylulose 5-phosphate(2-) <-> Glyceraldehyde 3-phosphate + Sedoheptulose 7-phosphate | cytosol | 2.2.1.1 | 1212545.3.2363_42.peg or 1212545.3.2364_42.peg | -
ATPSedoheptulose 7-phosphate 1-phosphotransferase | ATP + Sedoheptulose 7-phosphate -> ADP + H+ + Sedoheptulose 1,7-bisphosphate | cytosol | 2.7.1.11 | g.25560.CDS.1199 or (g.25560.CDS.190 or g.25560.CDS.270) | -
2-Deoxy-D-Ribose 1-Phosphate 1, 5-Phosphomutase Ec:5.4.2.7 | 2-Deoxy-D-ribose 1-phosphate <-> 2-deoxy-D-ribose 5-phosphate(2-) | cytosol | 5.4.2.7 | g.25560.CDS.1110 | -
beta-D-Glucose-6-phosphateNADP+ 1-oxoreductase | beta-D-glucose 6-phosphate + NADP+ <-> 6-phospho-D-glucono-1,5-lactone + H+ + NADPH | cytosol | 1.1.1.49 | 1212545.3.2526_46.peg | -
6-Phosphogluconolactonase | 6-phospho-D-glucono-1,5-lactone + H2O -> 6-Phospho-D-gluconate + H+ | cytosol | 3.1.1.31 | 1212545.3.365_32.peg | -
Phosphogluconate Dehydrogenase | 6-Phospho-D-gluconate + NADP+ -> CO2 + NADPH + D-ribulose 5-phosphate(2-) | cytosol | 1.1.1.351, 1.1.1.44 | 1212545.3.969_18.peg | -
Ribulose 5-Phosphate 3-Epimerase | D-ribulose 5-phosphate(2-) <-> D-xylulose 5-phosphate(2-) | cytosol | 5.1.3.1 | g.25560.CDS.2466 | -
Ribose-5-Phosphate Isomerase | alpha-D-Ribose 5-phosphate <-> D-ribulose 5-phosphate(2-) | cytosol | 5.3.1.6 | 1212545.3.1542_39.peg or 1212545.3.288_40.peg | -
phosphogluconate dehydrogenase, NAD-dependent | 6-Phospho-D-gluconate + NAD+ -> CO2 + NADH + D-ribulose 5-phosphate(2-) | cytosol | - | 1212545.3.1911_19.peg | -
glucose 6-phosphate dehydrogenase | D-Glucose 6-phosphate + NADP+ -> 6-phospho-D-glucono-1,5-lactone + H+ + NADPH | cytosol | - | 1212545.3.2526_46.peg | -
gluconokinase | ATP + D-gluconate -> 6-Phospho-D-gluconate + ADP + H+ | cytosol | 2.7.1.12 | g.25560.CDS.1778 or g.25560.CDS.1778 | -
beta-D-Glucose:NAD+ 1-oxoreductase | beta D-glucose + NAD+ <-> Gluconolactone + H+ + NADH | cytosol | 1.1.1.47 | 1212545.3.1993_16.peg or 1212545.3.509_16.peg | -
beta-D-Glucose:NADP+ 1-oxoreductase | beta D-glucose + NADP+ <-> Gluconolactone + H+ + NADPH | cytosol | 1.1.1.47 | 1212545.3.1993_16.peg or 1212545.3.509_16.peg | -
Phosphopentomutase | alpha-D-Ribose 1-phosphate <-> alpha-D-Ribose 5-phosphate | cytosol | 5.4.2.-, 5.4.2.2, 5.4.2.7 | g.25560.CDS.1110 | -
Phosphoribosylpyrophosphate Synthetase | ATP + alpha-D-Ribose 5-phosphate <-> AMP + H+ + 5-Phospho-alpha-D-ribose 1-diphosphate | cytosol | 2.7.6.1 | g.25560.CDS.1364 | -
Ribokinase | ATP + D-ribose -> ADP + H+ + alpha-D-Ribose 5-phosphate | cytosol | 2.7.1.15 | g.25560.CDS.626 | -
D-Ribulokinase | ATP + D-ribulose -> ADP + H+ + D-ribulose 5-phosphate(2-) | cytosol | 2.7.1.47 | (g.25560.CDS.965 or g.25560.CDS.66) or g.25560.CDS.527 | -
L-ribulokinase (L-ribulose) | ATP + L-Ribulose -> ADP + H+ + L-Ribulose 5-phosphate | cytosol | 2.7.1.16 | g.25560.CDS.66 or g.25560.CDS.965 | -
Xylitol Dehydrogenase (D-Xyulose-Forming) | NAD+ + xylitol <-> H+ + NADH + D-xylulose | cytosol | 1.1.1.9 | g.25560.CDS.542 | -
Xylulokinase | ATP + D-xylulose -> ADP + H+ + D-xylulose 5-phosphate(2-) | cytosol | 2.7.1.17 | g.25560.CDS.744 or g.25560.CDS.923 | -

Subsystem: Pentose phosphate pathway